# ORGLA11G0118800 targets

Organism: Oryza glaberrima
Source: PlantRegMap

Genes with the motif in their promoter (1179):
EPlOGLG00000000155, EPlOGLG00000000194, EPlOGLG00000000713, EPlOGLG00000000714, EPlOGLG00000000715, EPlOGLG00000000716, EPlOGLG00000000722, EPlOGLG00000000724, EPlOGLG00000000728, EPlOGLG00000000732, EPlOGLG00000000739, EPlOGLG00000000745, EPlOGLG00000000747, EPlOGLG00000000751, EPlOGLG00000000754, EPlOGLG00000000862, EPlOGLG00000000949, EPlOGLG00000001021, EPlOGLG00000001081, EPlOGLG00000001103, EPlOGLG00000001167, EPlOGLG00000001356, EPlOGLG00000001486, EPlOGLG00000001508, EPlOGLG00000001611,
EPlOGLG00000001748, EPlOGLG00000001849, EPlOGLG00000001924, EPlOGLG00000002018, EPlOGLG00000002127, EPlOGLG00000002261, EPlOGLG00000002305, EPlOGLG00000002374, EPlOGLG00000002419, EPlOGLG00000002431, EPlOGLG00000002469, EPlOGLG00000002473, EPlOGLG00000002563, EPlOGLG00000002588, EPlOGLG00000002646, EPlOGLG00000002682, EPlOGLG00000002707, EPlOGLG00000002794, EPlOGLG00000002833, EPlOGLG00000002852, EPlOGLG00000002853, EPlOGLG00000002985, EPlOGLG00000003170, EPlOGLG00000003251, EPlOGLG00000003404,
EPlOGLG00000003430, EPlOGLG00000003501, EPlOGLG00000003517, EPlOGLG00000003595, EPlOGLG00000003598, EPlOGLG00000003616, EPlOGLG00000003622, EPlOGLG00000003634, EPlOGLG00000003642, EPlOGLG00000003643, EPlOGLG00000003654, EPlOGLG00000003656, EPlOGLG00000003673, EPlOGLG00000003675, EPlOGLG00000003679, EPlOGLG00000003682, EPlOGLG00000003684, EPlOGLG00000003688, EPlOGLG00000003692, EPlOGLG00000003694, EPlOGLG00000003699, EPlOGLG00000003704, EPlOGLG00000003706, EPlOGLG00000003712, EPlOGLG00000003730,
EPlOGLG00000003731, EPlOGLG00000003735, EPlOGLG00000003743, EPlOGLG00000003754, EPlOGLG00000003759, EPlOGLG00000003764, EPlOGLG00000003765, EPlOGLG00000003775, EPlOGLG00000003776, EPlOGLG00000003784, EPlOGLG00000003787, EPlOGLG00000003794, EPlOGLG00000003797, EPlOGLG00000003799, EPlOGLG00000003802, EPlOGLG00000003806, EPlOGLG00000003807, EPlOGLG00000003811, EPlOGLG00000003814, EPlOGLG00000003827, EPlOGLG00000003832, EPlOGLG00000003841, EPlOGLG00000003853, EPlOGLG00000003862, EPlOGLG00000003867,
EPlOGLG00000003874, EPlOGLG00000003895, EPlOGLG00000003899, EPlOGLG00000003901, EPlOGLG00000003918, EPlOGLG00000003919, EPlOGLG00000003920, EPlOGLG00000003922, EPlOGLG00000003926, EPlOGLG00000003931, EPlOGLG00000003934, EPlOGLG00000003945, EPlOGLG00000003956, EPlOGLG00000003962, EPlOGLG00000003967, EPlOGLG00000003968, EPlOGLG00000003978, EPlOGLG00000003993, EPlOGLG00000004001, EPlOGLG00000004025, EPlOGLG00000004051, EPlOGLG00000004068, EPlOGLG00000004069, EPlOGLG00000004074, EPlOGLG00000004075,
EPlOGLG00000004078, EPlOGLG00000004084, EPlOGLG00000004099, EPlOGLG00000004100, EPlOGLG00000004125, EPlOGLG00000004154, EPlOGLG00000004163, EPlOGLG00000004269, EPlOGLG00000004446, EPlOGLG00000004529, EPlOGLG00000004540, EPlOGLG00000004614, EPlOGLG00000004630, EPlOGLG00000004651, EPlOGLG00000004691, EPlOGLG00000004700, EPlOGLG00000004748, EPlOGLG00000004890, EPlOGLG00000005066, EPlOGLG00000005234, EPlOGLG00000005253, EPlOGLG00000005361, EPlOGLG00000005388, EPlOGLG00000005398, EPlOGLG00000005439,
EPlOGLG00000005492, EPlOGLG00000005540, EPlOGLG00000005588, EPlOGLG00000005680, EPlOGLG00000005725, EPlOGLG00000005730, EPlOGLG00000005732, EPlOGLG00000005783, EPlOGLG00000005819, EPlOGLG00000005858, EPlOGLG00000005895, EPlOGLG00000005982, EPlOGLG00000005992, EPlOGLG00000006010, EPlOGLG00000006015, EPlOGLG00000006061, EPlOGLG00000006111, EPlOGLG00000006113, EPlOGLG00000006232, EPlOGLG00000006239, EPlOGLG00000006270, EPlOGLG00000006277, EPlOGLG00000006315, EPlOGLG00000006391, EPlOGLG00000006405,
EPlOGLG00000006485, EPlOGLG00000006564, EPlOGLG00000006611, EPlOGLG00000006679, EPlOGLG00000006697, EPlOGLG00000006701, EPlOGLG00000006713, EPlOGLG00000006728, EPlOGLG00000006740, EPlOGLG00000006752, EPlOGLG00000006812, EPlOGLG00000006938, EPlOGLG00000006947, EPlOGLG00000007002, EPlOGLG00000007060, EPlOGLG00000007132, EPlOGLG00000007196, EPlOGLG00000007212, EPlOGLG00000007229, EPlOGLG00000007321, EPlOGLG00000007351, EPlOGLG00000007441, EPlOGLG00000007447, EPlOGLG00000007530, EPlOGLG00000007567,
EPlOGLG00000007747, EPlOGLG00000007749, EPlOGLG00000007953, EPlOGLG00000007995, EPlOGLG00000008088, EPlOGLG00000008183, EPlOGLG00000008280, EPlOGLG00000008459, EPlOGLG00000008535, EPlOGLG00000008543, EPlOGLG00000008551, EPlOGLG00000008552, EPlOGLG00000008660, EPlOGLG00000008686, EPlOGLG00000008763, EPlOGLG00000008771, EPlOGLG00000008781, EPlOGLG00000008812, EPlOGLG00000008814, EPlOGLG00000008848, EPlOGLG00000008851, EPlOGLG00000008886, EPlOGLG00000008887, EPlOGLG00000008950, EPlOGLG00000008967,
EPlOGLG00000008972, EPlOGLG00000009020, EPlOGLG00000009294, EPlOGLG00000009303, EPlOGLG00000009325, EPlOGLG00000009383, EPlOGLG00000009396, EPlOGLG00000009398, EPlOGLG00000009425, EPlOGLG00000009464, EPlOGLG00000009589, EPlOGLG00000009599, EPlOGLG00000009716, EPlOGLG00000009809, EPlOGLG00000009810, EPlOGLG00000009822, EPlOGLG00000009855, EPlOGLG00000009944, EPlOGLG00000009983, EPlOGLG00000009992, EPlOGLG00000010138, EPlOGLG00000010177, EPlOGLG00000010220, EPlOGLG00000010329, EPlOGLG00000010492,
EPlOGLG00000010520, EPlOGLG00000010584, EPlOGLG00000010629, EPlOGLG00000010688, EPlOGLG00000010788, EPlOGLG00000010917, EPlOGLG00000010951, EPlOGLG00000010973, EPlOGLG00000011102, EPlOGLG00000011163, EPlOGLG00000011171, EPlOGLG00000011212, EPlOGLG00000011231, EPlOGLG00000011233, EPlOGLG00000011249, EPlOGLG00000011266, EPlOGLG00000011308, EPlOGLG00000011357, EPlOGLG00000011360, EPlOGLG00000011371, EPlOGLG00000011387, EPlOGLG00000011632, EPlOGLG00000011697, EPlOGLG00000011847, EPlOGLG00000011921,
EPlOGLG00000011924, EPlOGLG00000011975, EPlOGLG00000012053, EPlOGLG00000012099, EPlOGLG00000012397, EPlOGLG00000012422, EPlOGLG00000012470, EPlOGLG00000012579, EPlOGLG00000012613, EPlOGLG00000012696, EPlOGLG00000012729, EPlOGLG00000012761, EPlOGLG00000012818, EPlOGLG00000012834, EPlOGLG00000012864, EPlOGLG00000012946, EPlOGLG00000012953, EPlOGLG00000012969, EPlOGLG00000013121, EPlOGLG00000013131, EPlOGLG00000013139, EPlOGLG00000013143, EPlOGLG00000013163, EPlOGLG00000013191, EPlOGLG00000013228,
EPlOGLG00000013270, EPlOGLG00000013591, EPlOGLG00000013624, EPlOGLG00000013639, EPlOGLG00000013749, EPlOGLG00000013973, EPlOGLG00000014004, EPlOGLG00000014020, EPlOGLG00000014077, EPlOGLG00000014101, EPlOGLG00000014126, EPlOGLG00000014195, EPlOGLG00000014214, EPlOGLG00000014268, EPlOGLG00000014303, EPlOGLG00000014372, EPlOGLG00000014422, EPlOGLG00000014471, EPlOGLG00000014595, EPlOGLG00000014762, EPlOGLG00000014821, EPlOGLG00000014877, EPlOGLG00000014914, EPlOGLG00000014998, EPlOGLG00000015052,
EPlOGLG00000015082, EPlOGLG00000015156, EPlOGLG00000015240, EPlOGLG00000015350, EPlOGLG00000015409, EPlOGLG00000015423, EPlOGLG00000015479, EPlOGLG00000015512, EPlOGLG00000015585, EPlOGLG00000015594, EPlOGLG00000015614, EPlOGLG00000015625, EPlOGLG00000015640, EPlOGLG00000015781, EPlOGLG00000015796, EPlOGLG00000015820, EPlOGLG00000016020, EPlOGLG00000016041, EPlOGLG00000016043, EPlOGLG00000016128, EPlOGLG00000016170, EPlOGLG00000016219, EPlOGLG00000016226, EPlOGLG00000016230, EPlOGLG00000016291,
EPlOGLG00000016349, EPlOGLG00000016410, EPlOGLG00000016459, EPlOGLG00000016490, EPlOGLG00000016493, EPlOGLG00000016594, EPlOGLG00000016597, EPlOGLG00000016609, EPlOGLG00000016680, EPlOGLG00000016694, EPlOGLG00000016752, EPlOGLG00000016757, EPlOGLG00000016778, EPlOGLG00000016808, EPlOGLG00000016829, EPlOGLG00000016869, EPlOGLG00000016925, EPlOGLG00000017015, EPlOGLG00000017032, EPlOGLG00000017094, EPlOGLG00000017128, EPlOGLG00000017171, EPlOGLG00000017190, EPlOGLG00000017220, EPlOGLG00000017276,
EPlOGLG00000017427, EPlOGLG00000017429, EPlOGLG00000017472, EPlOGLG00000017555, EPlOGLG00000017576, EPlOGLG00000017671, EPlOGLG00000017799, EPlOGLG00000017882, EPlOGLG00000017912, EPlOGLG00000017960, EPlOGLG00000018056, EPlOGLG00000018067, EPlOGLG00000018074, EPlOGLG00000018124, EPlOGLG00000018141, EPlOGLG00000018317, EPlOGLG00000018344, EPlOGLG00000018386, EPlOGLG00000018450, EPlOGLG00000018557, EPlOGLG00000018565, EPlOGLG00000018619, EPlOGLG00000018788, EPlOGLG00000018807, EPlOGLG00000018858,
EPlOGLG00000018940, EPlOGLG00000019053, EPlOGLG00000019100, EPlOGLG00000019164, EPlOGLG00000019229, EPlOGLG00000019272, EPlOGLG00000019371, EPlOGLG00000019410, EPlOGLG00000019567, EPlOGLG00000019571, EPlOGLG00000019620, EPlOGLG00000019645, EPlOGLG00000019663, EPlOGLG00000019670, EPlOGLG00000019704, EPlOGLG00000019712, EPlOGLG00000019749, EPlOGLG00000019854, EPlOGLG00000019956, EPlOGLG00000020030, EPlOGLG00000020037, EPlOGLG00000020097, EPlOGLG00000020197, EPlOGLG00000020256, EPlOGLG00000020443,
EPlOGLG00000020572, EPlOGLG00000020715, EPlOGLG00000020718, EPlOGLG00000020722, EPlOGLG00000021003, EPlOGLG00000021277, EPlOGLG00000021397, EPlOGLG00000021489, EPlOGLG00000021753, EPlOGLG00000021814, EPlOGLG00000021815, EPlOGLG00000021822, EPlOGLG00000021847, EPlOGLG00000021860, EPlOGLG00000021921, EPlOGLG00000022067, EPlOGLG00000022108, EPlOGLG00000022186, EPlOGLG00000022534, EPlOGLG00000022546, EPlOGLG00000022576, EPlOGLG00000022577, EPlOGLG00000022806, EPlOGLG00000022821, EPlOGLG00000023147,
EPlOGLG00000023151, EPlOGLG00000023175, EPlOGLG00000023333, EPlOGLG00000023463, EPlOGLG00000023494, EPlOGLG00000023498, EPlOGLG00000023678, EPlOGLG00000023708, EPlOGLG00000023981, EPlOGLG00000024098, EPlOGLG00000024357, EPlOGLG00000024536, EPlOGLG00000024555, EPlOGLG00000024600, EPlOGLG00000024677, EPlOGLG00000024692, EPlOGLG00000024711, EPlOGLG00000024733, EPlOGLG00000024778, EPlOGLG00000024855, EPlOGLG00000024896, EPlOGLG00000024942, EPlOGLG00000025002, EPlOGLG00000025042, EPlOGLG00000025161,
EPlOGLG00000025211, EPlOGLG00000025245, EPlOGLG00000025327, EPlOGLG00000025464, EPlOGLG00000025488, EPlOGLG00000025638, EPlOGLG00000025710, EPlOGLG00000025711, EPlOGLG00000025786, EPlOGLG00000025808, EPlOGLG00000025819, EPlOGLG00000025840, EPlOGLG00000026009, EPlOGLG00000026081, EPlOGLG00000026266, EPlOGLG00000026303, EPlOGLG00000026366, EPlOGLG00000026665, EPlOGLG00000026688, EPlOGLG00000026690, EPlOGLG00000026745, EPlOGLG00000026974, EPlOGLG00000026995, EPlOGLG00000027092, EPlOGLG00000027103,
EPlOGLG00000027110, EPlOGLG00000027128, EPlOGLG00000027130, EPlOGLG00000027131, EPlOGLG00000027137, EPlOGLG00000027138, EPlOGLG00000027142, EPlOGLG00000027156, EPlOGLG00000027158, EPlOGLG00000027166, EPlOGLG00000027173, EPlOGLG00000027193, EPlOGLG00000027299, EPlOGLG00000027311, EPlOGLG00000027343, EPlOGLG00000027345, EPlOGLG00000027392, EPlOGLG00000027394, EPlOGLG00000027406, EPlOGLG00000027430, EPlOGLG00000027479, EPlOGLG00000027542, EPlOGLG00000027628, EPlOGLG00000027658, EPlOGLG00000027681,
EPlOGLG00000027692, EPlOGLG00000027780, EPlOGLG00000027806, EPlOGLG00000027816, EPlOGLG00000027880, EPlOGLG00000028059, EPlOGLG00000028230, EPlOGLG00000028327, EPlOGLG00000028416, EPlOGLG00000028468, EPlOGLG00000028506, EPlOGLG00000028649, EPlOGLG00000028712, EPlOGLG00000028728, EPlOGLG00000028730, EPlOGLG00000028734, EPlOGLG00000028766, EPlOGLG00000028774, EPlOGLG00000028816, EPlOGLG00000028853, EPlOGLG00000028982, EPlOGLG00000029022, EPlOGLG00000029037, EPlOGLG00000029204, EPlOGLG00000029237,
EPlOGLG00000029243, EPlOGLG00000029264, EPlOGLG00000029501, EPlOGLG00000029542, EPlOGLG00000029543, EPlOGLG00000029554, EPlOGLG00000029631, EPlOGLG00000029721, EPlOGLG00000029736, EPlOGLG00000029881, EPlOGLG00000030116, EPlOGLG00000030117, EPlOGLG00000030135, EPlOGLG00000030340, EPlOGLG00000030399, EPlOGLG00000030416, EPlOGLG00000030434, EPlOGLG00000030456, EPlOGLG00000030506, EPlOGLG00000030548, EPlOGLG00000030588, EPlOGLG00000030619, EPlOGLG00000030642, EPlOGLG00000030703, EPlOGLG00000030730,
EPlOGLG00000030772, EPlOGLG00000030778, EPlOGLG00000030846, EPlOGLG00000030872, EPlOGLG00000031111, EPlOGLG00000031139, EPlOGLG00000031173, EPlOGLG00000031359, EPlOGLG00000031468, EPlOGLG00000031486, EPlOGLG00000031557, EPlOGLG00000031769, EPlOGLG00000031887, EPlOGLG00000032073, EPlOGLG00000032088, EPlOGLG00000032094, EPlOGLG00000032122, EPlOGLG00000032360, EPlOGLG00000032383, EPlOGLG00000032385, EPlOGLG00000032397, EPlOGLG00000032817, EPlOGLG00000032891, EPlOGLG00000032893, EPlOGLG00000032894,
EPlOGLG00000032971, EPlOGLG00000032996, EPlOGLG00000033055, EPlOGLG00000033089, EPlOGLG00000033105, EPlOGLG00000033139, EPlOGLG00000033206, EPlOGLG00000033228, EPlOGLG00000033267, EPlOGLG00000033311, EPlOGLG00000033322, EPlOGLG00000033506, EPlOGLG00000033563, EPlOGLG00000033626, EPlOGLG00000033732, EPlOGLG00000033733, EPlOGLG00000033751, EPlOGLG00000033896, EPlOGLG00000033978, EPlOGLG00000033996, EPlOGLG00000034133, EPlOGLG00000034211, EPlOGLG00000034319, EPlOGLG00000034363, EPlOGLG00000034377,
EPlOGLG00000034541, EPlOGLG00000034743, EPlOGLG00000034745, EPlOGLG00000034747, EPlOGLG00000034962, EPlOGLG00000035060, EPlOGLG00000035136, EPlOGLG00000035167, EPlOGLG00000035269, EPlOGLG00000035278, EPlOGLG00000035284, EPlOGLG00000035305, EPlOGLG00000035311, EPlOGLG00000035487, EPlOGLG00000035496, EPlOGLG00000035654, EPlOGLG00000035748, EPlOGLG00000036136, EPlOGLG00000036534, EPlOGLG00000036551, EPlOGLG00000036862, EPlOGLG00000036938, EPlOGLG00000036983, EPlOGLG00000037086, EPlOGLG00000037099,
EPlOGLG00000037115, EPlOGLG00000037118, EPlOGLG00000037235, EPlOGLG00000037361, EPlOGLG00000037387, EPlOGLG00000037414, EPlOGLG00000037432, EPlOGLG00000037463, EPlOGLG00000037497, EPlOGLG00000037510, EPlOGLG00000037683, EPlOGLG00000037784, EPlOGLG00000037871, EPlOGLG00000038084, EPlOGLG00000038407, EPlOGLG00000038458, EPlOGLG00000038483, EPlOGLG00000038501, EPlOGLG00000038518, EPlOGLG00000038883, EPlOGLG00000038937, EPlOGLG00000039058, EPlOGLG00000039188, EPlOGLG00000039262, EPlOGLG00000039301,
EPlOGLG00000039336, EPlOGLG00000039345, EPlOGLG00000039387, EPlOGLG00000039415, EPlOGLG00000039442, EPlOGLG00000039466, EPlOGLG00000039570, EPlOGLG00000039677, EPlOGLG00000039692, EPlOGLG00000039845, EPlOGLG00000039862, EPlOGLG00000039871, EPlOGLG00000040001, EPlOGLG00000040087, EPlOGLG00000040096, EPlOGLG00000040283, EPlOGLG00000040339, EPlOGLG00000040358, EPlOGLG00000040413, EPlOGLG00000040481, EPlOGLG00000040543, EPlOGLG00000040591, EPlOGLG00000040614, EPlOGLG00000040625, EPlOGLG00000040665,
EPlOGLG00000040687, EPlOGLG00000040863, EPlOGLG00000040906, EPlOGLG00000040933, EPlOGLG00000040949, EPlOGLG00000040977, EPlOGLG00000041056, EPlOGLG00000041166, EPlOGLG00000041177, ORGLA01G0009400, ORGLA01G0009500, ORGLA01G0011500, ORGLA01G0016300, ORGLA01G0018600, ORGLA01G0019200, ORGLA01G0020900, ORGLA01G0025500, ORGLA01G0026800, ORGLA01G0030600, ORGLA01G0063000, ORGLA01G0080700, ORGLA01G0082400, ORGLA01G0086000, ORGLA01G0086800, ORGLA01G0088000,
ORGLA01G0090800, ORGLA01G0115800, ORGLA01G0122400, ORGLA01G0127200, ORGLA01G0153700, ORGLA01G0156000, ORGLA01G0158700, ORGLA01G0168400, ORGLA01G0169800, ORGLA01G0171100, ORGLA01G0188000, ORGLA01G0189400, ORGLA01G0207200, ORGLA01G0217700, ORGLA01G0224700, ORGLA01G0239700, ORGLA01G0240400, ORGLA01G0264700, ORGLA01G0308000, ORGLA01G0316000, ORGLA01G0329300, ORGLA01G0329600, ORGLA01G0331000, ORGLA01G0336400, ORGLA01G0342700,
ORGLA01G0364100, ORGLA01G0364600, ORGLA01G0373100, ORGLA01G0373200, ORGLA01G0380100, ORGLA01G0383700, ORGLA01G0386500, ORGLA01G0398100, ORGLA01G0404200, ORGLA02G0000800, ORGLA02G0002000, ORGLA02G0003600, ORGLA02G0006500, ORGLA02G0007400, ORGLA02G0013000, ORGLA02G0015700, ORGLA02G0025800, ORGLA02G0028300, ORGLA02G0029400, ORGLA02G0030000, ORGLA02G0032400, ORGLA02G0036100, ORGLA02G0037800, ORGLA02G0040600, ORGLA02G0041200,
ORGLA02G0046500, ORGLA02G0051100, ORGLA02G0054000, ORGLA02G0073200, ORGLA02G0074500, ORGLA02G0083600, ORGLA02G0086700, ORGLA02G0089500, ORGLA02G0100300, ORGLA02G0101500, ORGLA02G0111800, ORGLA02G0125400, ORGLA02G0142700, ORGLA02G0150200, ORGLA02G0161100, ORGLA02G0167600, ORGLA02G0168700, ORGLA02G0170400, ORGLA02G0174800, ORGLA02G0188300, ORGLA02G0189400, ORGLA02G0192000, ORGLA02G0193900, ORGLA02G0215900, ORGLA02G0221600,
ORGLA02G0229700, ORGLA02G0229800, ORGLA02G0239100, ORGLA02G0241600, ORGLA02G0244500, ORGLA02G0273100, ORGLA02G0273200, ORGLA02G0283300, ORGLA02G0285900, ORGLA02G0297300, ORGLA02G0298500, ORGLA02G0345600, ORGLA02G0355700, ORGLA03G0000900, ORGLA03G0005100, ORGLA03G0013100, ORGLA03G0018700, ORGLA03G0030500, ORGLA03G0030700, ORGLA03G0037500, ORGLA03G0073700, ORGLA03G0074700, ORGLA03G0081400, ORGLA03G0093100, ORGLA03G0095600,
ORGLA03G0111800, ORGLA03G0114500, ORGLA03G0150200, ORGLA03G0158500, ORGLA03G0159800, ORGLA03G0185600, ORGLA03G0186400, ORGLA03G0188200, ORGLA03G0194400, ORGLA03G0195800, ORGLA03G0209400, ORGLA03G0226800, ORGLA03G0233200, ORGLA03G0250600, ORGLA03G0273500, ORGLA03G0274800, ORGLA03G0279000, ORGLA03G0282600, ORGLA03G0285500, ORGLA03G0286300, ORGLA03G0291200, ORGLA03G0299400, ORGLA03G0312100, ORGLA03G0312200, ORGLA03G0317300,
ORGLA03G0317400, ORGLA03G0318400, ORGLA03G0341300, ORGLA03G0346000, ORGLA03G0364600, ORGLA03G0381400, ORGLA03G0382000, ORGLA03G0385800, ORGLA03G0399600, ORGLA04G0003500, ORGLA04G0006100, ORGLA04G0016600, ORGLA04G0019200, ORGLA04G0019400, ORGLA04G0019500, ORGLA04G0019600, ORGLA04G0028200, ORGLA04G0056200, ORGLA04G0059200, ORGLA04G0072500, ORGLA04G0082000, ORGLA04G0091700, ORGLA04G0124700, ORGLA04G0142800, ORGLA04G0145300,
ORGLA04G0168200, ORGLA04G0183100, ORGLA04G0189200, ORGLA04G0199400, ORGLA04G0210800, ORGLA04G0240100, ORGLA04G0241600, ORGLA04G0241800, ORGLA05G0000600, ORGLA05G0007100, ORGLA05G0008300, ORGLA05G0009100, ORGLA05G0017500, ORGLA05G0025000, ORGLA05G0026300, ORGLA05G0027200, ORGLA05G0037200, ORGLA05G0041600, ORGLA05G0042600, ORGLA05G0046400, ORGLA05G0046700, ORGLA05G0058200, ORGLA05G0059200, ORGLA05G0062900, ORGLA05G0071000,
ORGLA05G0072600, ORGLA05G0078900, ORGLA05G0082700, ORGLA05G0084700, ORGLA05G0114400, ORGLA05G0114500, ORGLA05G0114700, ORGLA05G0121200, ORGLA05G0122900, ORGLA05G0123500, ORGLA05G0124400, ORGLA05G0125000, ORGLA05G0125500, ORGLA05G0129400, ORGLA05G0139300, ORGLA05G0142400, ORGLA05G0144500, ORGLA05G0152000, ORGLA05G0167400, ORGLA05G0170900, ORGLA05G0176000, ORGLA05G0196300, ORGLA05G0199700, ORGLA05G0204200, ORGLA05G0205600,
ORGLA05G0224100, ORGLA05G0237500, ORGLA05G0239000, ORGLA05G0240600, ORGLA05G0247200, ORGLA06G0018200, ORGLA06G0019000, ORGLA06G0019100, ORGLA06G0022300, ORGLA06G0022700, ORGLA06G0023900, ORGLA06G0035000, ORGLA06G0044400, ORGLA06G0048000, ORGLA06G0068900, ORGLA06G0074000, ORGLA06G0084100, ORGLA06G0097000, ORGLA06G0098400, ORGLA06G0101800, ORGLA06G0108800, ORGLA06G0121000, ORGLA06G0121900, ORGLA06G0127100, ORGLA06G0133500,
ORGLA06G0144600, ORGLA06G0144800, ORGLA06G0148800, ORGLA06G0179200, ORGLA06G0181500, ORGLA06G0191900, ORGLA06G0193800, ORGLA06G0194000, ORGLA06G0194500, ORGLA06G0202400, ORGLA06G0212200, ORGLA06G0212300, ORGLA06G0213400, ORGLA06G0239800, ORGLA06G0242300, ORGLA06G0246400, ORGLA06G0248000, ORGLA06G0269400, ORGLA06G0292200, ORGLA07G0003100, ORGLA07G0008700, ORGLA07G0017800, ORGLA07G0023800, ORGLA07G0027800, ORGLA07G0042900,
ORGLA07G0047400, ORGLA07G0051400, ORGLA07G0086800, ORGLA07G0107900, ORGLA07G0111900, ORGLA07G0118100, ORGLA07G0119600, ORGLA07G0124600, ORGLA07G0126100, ORGLA07G0145800, ORGLA07G0146000, ORGLA07G0149400, ORGLA07G0162500, ORGLA07G0163600, ORGLA07G0185900, ORGLA07G0202100, ORGLA07G0207600, ORGLA07G0216100, ORGLA07G0228000, ORGLA07G0237100, ORGLA07G0238700, ORGLA07G0245000, ORGLA07G0247400, ORGLA07G0258900, ORGLA07G0260700,
ORGLA07G0265800, ORGLA07G0267000, ORGLA08G0008500, ORGLA08G0009600, ORGLA08G0009700, ORGLA08G0010300, ORGLA08G0014100, ORGLA08G0022100, ORGLA08G0023500, ORGLA08G0023700, ORGLA08G0028900, ORGLA08G0029900, ORGLA08G0038300, ORGLA08G0042600, ORGLA08G0046400, ORGLA08G0049400, ORGLA08G0072100, ORGLA08G0073300, ORGLA08G0092200, ORGLA08G0094200, ORGLA08G0095900, ORGLA08G0098200, ORGLA08G0110300, ORGLA08G0115800, ORGLA08G0116000,
ORGLA08G0124300, ORGLA08G0128000, ORGLA08G0129100, ORGLA08G0147700, ORGLA08G0171200, ORGLA08G0184100, ORGLA08G0184200, ORGLA08G0190200, ORGLA08G0196200, ORGLA08G0198500, ORGLA08G0205900, ORGLA08G0209300, ORGLA08G0217900, ORGLA08G0220800, ORGLA08G0221800, ORGLA08G0226700, ORGLA08G0227300, ORGLA08G0228400, ORGLA08G0230600, ORGLA08G0232500, ORGLA09G0001000, ORGLA09G0018400, ORGLA09G0026400, ORGLA09G0031700, ORGLA09G0049800,
ORGLA09G0054500, ORGLA09G0058300, ORGLA09G0060000, ORGLA09G0062600, ORGLA09G0068600, ORGLA09G0076200, ORGLA09G0080200, ORGLA09G0083900, ORGLA09G0090300, ORGLA09G0102000, ORGLA09G0112600, ORGLA09G0121700, ORGLA09G0126000, ORGLA09G0128200, ORGLA09G0152700, ORGLA09G0164600, ORGLA09G0182200, ORGLA10G0000600, ORGLA10G0001000, ORGLA10G0011400, ORGLA10G0017500, ORGLA10G0018600, ORGLA10G0063200, ORGLA10G0076900, ORGLA10G0095700,
ORGLA10G0098000, ORGLA10G0108400, ORGLA10G0108800, ORGLA10G0114300, ORGLA10G0116200, ORGLA10G0119700, ORGLA10G0122900, ORGLA10G0130800, ORGLA10G0132100, ORGLA10G0137100, ORGLA10G0143300, ORGLA10G0147000, ORGLA10G0150100, ORGLA10G0153900, ORGLA10G0168500, ORGLA11G0002300, ORGLA11G0015000, ORGLA11G0017800, ORGLA11G0029500, ORGLA11G0034100, ORGLA11G0042100, ORGLA11G0046200, ORGLA11G0049400, ORGLA11G0049500, ORGLA11G0057100,
ORGLA11G0061900, ORGLA11G0062800, ORGLA11G0069800, ORGLA11G0071100, ORGLA11G0074100, ORGLA11G0079800, ORGLA11G0081000, ORGLA11G0082200, ORGLA11G0087000, ORGLA11G0090900, ORGLA11G0096800, ORGLA11G0098100, ORGLA11G0098900, ORGLA11G0100400, ORGLA11G0110200, ORGLA11G0123400, ORGLA11G0125000, ORGLA11G0130500, ORGLA11G0140900, ORGLA11G0146200, ORGLA11G0150700, ORGLA11G0151100, ORGLA11G0151800, ORGLA11G0151900, ORGLA11G0159700,
ORGLA11G0165100, ORGLA11G0167200, ORGLA11G0170800, ORGLA11G0175700, ORGLA11G0177300, ORGLA11G0188100, ORGLA11G0188500, ORGLA11G0191600, ORGLA11G0198500, ORGLA11G0215700, ORGLA11G0218900, ORGLA11G0219600, ORGLA11G0219700, ORGLA11G0222900, ORGLA12G0002600, ORGLA12G0004500, ORGLA12G0024000, ORGLA12G0026800, ORGLA12G0033900, ORGLA12G0036100, ORGLA12G0040700, ORGLA12G0042700, ORGLA12G0043800, ORGLA12G0053200, ORGLA12G0057100,
ORGLA12G0067200, ORGLA12G0071100, ORGLA12G0072700, ORGLA12G0079500, ORGLA12G0093400, ORGLA12G0098700, ORGLA12G0108800, ORGLA12G0111700, ORGLA12G0115500, ORGLA12G0116300, ORGLA12G0118900, ORGLA12G0135400, ORGLA12G0136400, ORGLA12G0138500, ORGLA12G0139400, ORGLA12G0143100, ORGLA12G0154000, ORGLA12G0160800, ORGLA12G0168000, ORGLA12G0172800, ORGLA12G0175000, ORGLA12G0175700, ORGLA12G0184800, ORGLA12G0186400, ORGLA12G0195900,
ORGLA12G0197900, ORGLA12G0200400, ORGLA12G0200500, rpl22
